# Protein homeostasis > protein quality control > Hsp90 chaperone system > Hsp90-co-chaperone (P23)

Organism: Brassica napus
Source: MapMan bin assignment (PLAZA 5.0)

Genes assigned to this bin (16):
A01p41330 A02p24740 A03p31050 A05p43610 A09p42010 A09p66740 A10p01530 BNapus_Darmor_BZH_scaffold_78p00380 C02p39040 C02p54550 C03p37840 C04p12780 C05p01500 C05p21850 C09p01990 C09p02000

Identifier: 19.1.6.2
Parent bin: Protein homeostasis > protein quality control > Hsp90 chaperone system
